PpGpp biosynthesis in Psychrobacter urativorans

Class: Purine metabolism. Proteins placed by automatic annotation (unreviewed entries).

Other members. Genes: AOC03_04105 (A0A0M4SWW4)
